A KEGG organism pathway
Organism: Candidatus Planktophila dulcis (Prokaryotes > Bacteria > Actinomycetota > Planktophila)
Projected from a reference pathway through KEGG orthologs, so not all of it need apply to this organism.

Reaction sequence 1:
1) D-Fructose 6-phosphate <=> D-Mannose 6-phosphate. D-Mannose 6-phosphate <=> D-Fructose 6-phosphate (R00772, EC 5.3.1.8). Catalysed by mannose-6-phosphate isomerase: A1s21155_02400.
2) D-Mannose 6-phosphate <=> D-Mannose 1-phosphate (R01818, EC 5.4.2.8). Catalysed by phosphomannomutase: A1s21155_05035, A1s21155_05255.
3) D-Mannose 1-phosphate => GDP-mannose. GTP + D-Mannose 1-phosphate <=> Diphosphate + GDP-mannose (R00885, EC 2.7.7.13). Catalysed by mannose-1-phosphate guanylyltransferase: A1s21155_05060.

Further reactions:
- D-Fructose => D-Fructose 6-phosphate. ATP + D-Fructose <=> ADP + D-Fructose 6-phosphate (R00760, EC 2.7.1.4). Catalysed by fructokinase: A1s21155_00310.
- D-Fructose 6-phosphate => D-Fructose 1,6-bisphosphate. ATP + D-Fructose 6-phosphate <=> ADP + D-Fructose 1,6-bisphosphate (R00756, EC 2.7.1.11). Catalysed by ATP-dependent phosphofructokinase / diphosphate-dependent phosphofructokinase: A1s21155_02605.
- D-Fructose 6-phosphate <=> D-Fructose 1,6-bisphosphate. Diphosphate + D-Fructose 6-phosphate <=> Orthophosphate + D-Fructose 1,6-bisphosphate (R00764, EC 2.7.1.90). Catalysed by ATP-dependent phosphofructokinase / diphosphate-dependent phosphofructokinase: A1s21155_02605.
- D-Fructose 1,6-bisphosphate <=> D-Glyceraldehyde 3-phosphate. D-Fructose 1,6-bisphosphate <=> Glycerone phosphate + D-Glyceraldehyde 3-phosphate (R01068, EC 4.1.2.13). Catalysed by fructose-bisphosphate aldolase, class II: A1s21155_06420, A1s21155_06625.
- D-Glyceraldehyde 3-phosphate <=> Glycerone phosphate (R01015, EC 5.3.1.1). Catalysed by triosephosphate isomerase (TIM): A1s21155_03065.
- D-Fructose 1-phosphate <=> Glycerone phosphate + D-Glyceraldehyde (R02568, EC 4.1.2.13). Catalysed by fructose-bisphosphate aldolase, class II: A1s21155_06420, A1s21155_06625.
- L-Rhamnose <=> L-Rhamnulose (R02437, EC 5.3.1.14). Catalysed by L-rhamnose isomerase / sugar isomerase: A1s21155_06825.
- L-Rhamnulose => L-Rhamnulose 1-phosphate. ATP + L-Rhamnulose <=> ADP + L-Rhamnulose 1-phosphate (R03014, EC 2.7.1.5). Catalysed by rhamnulokinase: A1s21155_06835.
- D-Sorbitol <=> D-Fructose. D-Sorbitol + NAD+ <=> D-Fructose + NADH + H+ (R00875, EC 1.1.1.14). Catalysed by L-iditol 2-dehydrogenase: A1s21155_01510.
- alpha-D-Glucose <=> D-Fructose (R00878, EC 5.3.1.5). Catalysed by xylose isomerase: A1s21155_01905.
- D-Allose 6-phosphate <=> D-Allulose 6-phosphate (R09030, EC 5.3.1.6). Catalysed by ribose 5-phosphate isomerase B: A1s21155_04800.
- L-Fucose => L-Fucono-1,5-lactone. L-Fucose + NAD+ <=> L-Fucono-1,5-lactone + NADH + H+ (R08926, EC 1.1.1.122). Catalysed by D-threo-aldose 1-dehydrogenase: A1s21155_01350, A1s21155_05855.
- L-Fucono-1,5-lactone => L-Fuconate. L-Fucono-1,5-lactone + H2O <=> L-Fuconate (R10689, EC 3.1.1.120). Catalysed by L-fucono-1,5-lactonase: A1s21155_05875.
- L-Fuconate => 2-Dehydro-3-deoxy-L-fuconate. L-Fuconate <=> 2-Dehydro-3-deoxy-L-fuconate + H2O (R03688, EC 4.2.1.68). Catalysed by L-fuconate dehydratase: A1s21155_05850.
- Mannitol <=> D-Fructose. Mannitol + NAD+ <=> D-Fructose + NADH + H+ (R00868, EC 1.1.1.67). Catalysed by mannitol 2-dehydrogenase: A1s21155_01505.

Name of this pathway: Fructose and mannose metabolism - Candidatus Planktophila dulcis
KEGG pathway plak00051
Class: Metabolism > Carbohydrate metabolism

Modules complete in this genome:
- GDP-Man biosynthesis, Fru-6P => GDP-Man (M01000)
